Organism: Vaccinium macrocarpon
Source: MapMan bin assignment (PLAZA 5.0)

Genes assigned to this bin (1):
- vmacro04326

MapMan bin: Cell cycle organisation > organelle division > plastid division > FtsZ ring placement > assembly regulator (ARC6)
Identifier: 13.6.1.2.5
Parent bin: Cell cycle organisation > organelle division > plastid division > FtsZ ring placement
